Protein translocation > mitochondrion > outer mitochondrion membrane TOM translocation system > component Tom6
Tarenaya hassleriana, MapMan bin assignment (PLAZA 5.0)

Identifier: 23.2.1.2
Parent bin: Protein translocation > mitochondrion > outer mitochondrion membrane TOM translocation system

Genes assigned to this bin (2):
- THA.LOC104798806
- THA.LOC104808449
